Glycine cleavage in Desulfurococcus amylolyticus 1221n

Genome GCF_000020905.1 (Crenarchaeota); 5 of 5 orthologous groups present.

- GcvP1, Glycine cleavage system protein P (pyridoxal-binding), N-terminal domain (COG0403; EC 1.4.4.2): DKAM_RS01415 (WP_048058963.1, 452 aa)
- GcvP2, Glycine cleavage system protein P (pyridoxal-binding), C-terminal domain (COG1003; EC 1.4.4.2): DKAM_RS01410 (WP_012607965.1, 521 aa)
- GcvT, Glycine cleavage system protein T (aminomethyltransferase) (COG0404; EC 2.1.2.10): DKAM_RS01420 (WP_012607967.1, 369 aa)
- GcvH, Glycine cleavage system protein H (lipoate-binding) (COG0509): DKAM_RS01430 (WP_042667298.1, 142 aa)
- Lpd, Dihydrolipoyl dehydrogenase (COG1249; EC 1.8.1.4): DKAM_RS01405 (WP_012607964.1, 456 aa), DKAM_RS04165 (WP_012608547.1, 418 aa)
